Organism: Rubinisphaera italica. Proteins placed by automatic annotation (unreviewed entries).

Sub-pathway: L-threonine from L-aspartate
Step 1 of 5: aspartate kinase (EC 2.7.2.4). Genes: lysC (Pan54_09120, A0A5C5XBN6)
  L-aspartate + ATP = 4-phospho-L-aspartate + ADP [RHEA:23776]
Step 2 of 5: aspartate-semialdehyde dehydrogenase (EC 1.2.1.11). Genes: asd2 (Pan54_10570, A0A5C5XDF9)
  L-aspartate 4-semialdehyde + phosphate + NADP(+) = 4-phospho-L-aspartate + NADPH + H(+) [RHEA:24284]
Step 3 of 5: homoserine dehydrogenase (EC 1.1.1.3). Genes: hom (Pan54_31530, A0A5C5XJ76)
  L-homoserine + NADP(+) = L-aspartate 4-semialdehyde + NADPH + H(+) [RHEA:15761]
Step 5 of 5: threonine synthase (EC 4.2.3.1). Genes: thrC_2 (Pan54_27550, A0A5C5XFV7)
  O-phospho-L-homoserine + H2O = L-threonine + phosphate [RHEA:10840]

Pathway: L-threonine biosynthesis (amino-acid biosynthesis) in Rubinisphaera italica.
